Organism: Collinsella aerofaciens C11, genome GCF_003856815.1 (Actinomycetota); 5 of 16 orthologous groups of one pathway present.

- GltA, Citrate synthase (COG0372; EC 2.3.3.16): CV096_RS02970 (WP_124786014.1, 472 aa)
- AcnA, Aconitase A (COG1048; EC 4.2.1.3): CV096_RS00785 (WP_124785759.1, 766 aa)
- LeuB, Isocitrate dehydrogenase (COG0473; EC 1.1.1.42): CV096_RS08795 (WP_022094615.1, 361 aa)
- SdhA, Succinate dehydrogenase, flavoprotein subunit (COG1053; EC 1.3.5.1): CV096_RS03915 (WP_117772967.1, 508 aa)
- Mdh, Malate dehydrogenase (COG0039; EC 1.1.1.37): CV096_RS01215 (WP_117563734.1, 325 aa), CV096_RS06655 (WP_124786355.1, 316 aa)
Not found in this genome: AcnB (COG1049), Icd (COG0538), IcdM (COG2838), SucA (COG0567), SucD (COG0074), SucC (COG0045), SdhB/FrdB (COG0479), TtdA (COG1951), FumA (COG1838), FumC (COG0114), AllD (COG2055)

Pathway or system: TCA cycle.
